Organism: Solanum tuberosum
Source: MapMan bin assignment (Mercator4 v7, UniTato)

Genes assigned to this bin (1):
- Soltu.DM.11G001200

MapMan bin: 21 > 2 > 2 > 1 > 3 > 3
Identifier: 21.2.2.1.3.3
Parent bin: Cell wall organisation > hemicellulose > xylan > biosynthesis > xylosyltransferase activities
